Spermidine biosynthesis in Pandoraea thiooxydans

Class: Amine and polyamine biosynthesis. Proteins placed by automatic annotation (unreviewed entries).

Sub-pathway: spermidine from putrescine
Step 1 of 1: spermidine synthase (EC 2.5.1.16). Genes: speE (ABW99_13630, A0A0G3EUE6)
  S-adenosyl 3-(methylsulfanyl)propylamine + putrescine = S-methyl-5'-thioadenosine + spermidine + H(+) [RHEA:12721]
